Organism: Cucumis sativus
Source: MapMan bin assignment (MapMan store resource 536)

Genes assigned to this bin (1):
- csav3_3g003070

MapMan bin: Cellular respiration > oxidative phosphorylation > NADH dehydrogenase complex > assembly > assembly factor (NDUFAF6)
Identifier: 2.4.1.5.7
Parent bin: Cellular respiration > oxidative phosphorylation > NADH dehydrogenase complex > assembly
